Carbohydrate metabolism > nucleotide sugar biosynthesis > UDP-D-glucuronic acid biosynthesis > myo-inositol oxidation pathway (MIOP) > D-glucuronic acid kinase
Capsicum annuum, MapMan bin assignment (PLAZA 5.0)

Identifier: 3.13.3.2.2
Parent bin: Carbohydrate metabolism > nucleotide sugar biosynthesis > UDP-D-glucuronic acid biosynthesis > myo-inositol oxidation pathway (MIOP)

Genes assigned to this bin (1):
- CAN.G473.20
